A KEGG organism pathway
Organism: Anolis carolinensis (green anole) (Eukaryotes > Animals > Reptiles > Squamata)
Projected from a reference pathway through KEGG orthologs, so not all of it need apply to this organism.

Interactions and regulation (reference wiring, genes placed by orthology)
Key: -> activation, -| inhibition, => induced expression, =| repressed expression, --- binding, -+- dissociation, ..> indirect effect, -/- lost interaction, ... state change.
cldn2 group (cldn2, cldn10, cldn12, cldn15, cldn25, cldn20, cldn14, cldn24, cldn9, cldn6, cldn16, cldn19, cldn4, cldn23, cldn1, cldn18, cldn3, cldn11, 100555985 [CLDN], 100556182 [CLDN], 100558123 [CLDN], 100562193 [CLDN], 100563006 [CLDN], 100564815 [CLDN], 103282011 [CLDN]) --- cldn2 group
ocln --- ocln
f11r --- f11r; the complex of itgb2 + itgal
nectin3 --- nectin1
vtcn1 -> cd28; ctla4; 100558594 [PDL1]
icoslg -> cd28; ctla4
vsir -> igsf11
100558594 [PDL1] -> vtcn1
100551708 [MHC1] group (100551708 [MHC1], 100552040 [MHC1], 100552169 [MHC1], 100552615 [MHC1], 100554399 [MHC1], 100554718 [MHC1], 100554781 [MHC1], 100555175 [MHC1], 100559565 [MHC1], 100559978 [MHC1], 100560414 [MHC1], 100564487 [MHC1], 100565211 [MHC1], 100565608 [MHC1], 100565740 [MHC1], 100566979 [MHC1], 100568154 [MHC1], 103277534 [MHC1], 103281720 [MHC1], 107982247 [MHC1], 107982488 [MHC1]) -> cd8a; 103280669 [TRAV]/100566582 [TRBV]
f11r --- jam2; jam3
jam3 --- jam2; jam3
jam2 --- jam2; jam3
esam --- esam
cdh5 --- cdh5
jam3 --- the complex of itgb2 + itgam
cdh2 -> cdh2
l1cam --- ncam2/ncam1; l1cam
ncam2/ncam1 --- ncam2/ncam1
cadm1 --- cadm1
negr1 --- negr1
nfasc --- the complex of cntnap1 + cntn1
cntn2 --- the complex of cntnap2 + cntn2
nectin1 -> nectin1
cdh1 -> cdh1
100552026 [MHC2] group (100552026 [MHC2], 100556747 [MHC2], 100558183 [MHC2], 100565499 [MHC2], 103281954 [MHC2]) -> cd4; 103280669 [TRAV]/100566582 [TRBV]
100558594 [PDL1] -> pdcd1
cd40 --- cd40lg
pvrl2/nectin2 -> cd226
pecam1 --- pecam1
cd99/cd99l2 --- cd99/cd99l2
the complex of itga9 + itgb1 -> vcam1
vcam1 --- the complex of itgb7 + itga4
jam2 --- the complex of itgb1 + itga4
the complex of itgb1 + itga4 -> vcam1
lrrc4c -> ntng1
lrrc4b -> ptprf
mpz --- mpz
mag --- mag
cdh1 --- cdh1
cdh2 --- cdh2
alcam --- cd6
cd40lg -> cd40
cd28 -> vtcn1
jam3 --- the complex of itgb2 + itgam
selp --- selplg
selplg -> selp
nrxn2/nrxn3/nrxn1 -> nlgn1 group (nlgn1, nlgn2, nlgn3, nlgn4x)
ptprs --- slitrk1/slitrk5/slitrk6
ptprd --- slitrk3
pvrl2/nectin2 --- nectin3
the complex of itgb2 + itgal -> cd226
pecam1 -> pecam1
cntn1 -> nrcam
ncam2/ncam1 -> ncam2/ncam1
cadm3 --- cadm3
ptprm --- ptprm
nfasc --- the complex of cntnap1 + cntn1
ptprc --- 103279952 [CD22]
spn --- siglec1
l1cam -> l1cam
cntn2 --- cntn2; l1cam
cntn2 --- the complex of cntnap2 + cntn2
cdh4 -> cdh4
cdh15 --- cdh15

Genes
cd40 (103281538): tumor necrosis factor receptor superfamily member 5 [K03160]
cd40lg (100556739): CD40 ligand [K03161]
vtcn1 (103278386): V-set domain containing T cell activation inhibitor 1 [K05412]
cdh1 (100558436): cadherin 1, type 1, E-cadherin [K05689]
ptprm (100556603): receptor-type tyrosine-protein phosphatase mu [K05693; EC 3.1.3.48]
ptprm (100564083): receptor-type tyrosine-protein phosphatase mu [K05693; EC 3.1.3.48]
ptprf (100566297): receptor-type tyrosine-protein phosphatase F [K05695; EC 3.1.3.48]
itgal (103280821): integrin subunit alpha L [K05718]
itgb1 (100562954): integrin subunit beta 1 [K05719]
nectin1 (100564991): poliovirus receptor-related protein 1 [K06081]
cldn2 (100553992): claudin 2 [K06087]
cldn10 (100555983): claudin 10 [K06087]
100555985: claudin-8-like [K06087]
100556182: claudin-8 [K06087]
cldn12 (100557033): claudin 12 [K06087]
cldn15 (100557239): claudin 15 [K06087]
100558123: claudin-19 [K06087]
cldn25 (100558494): claudin 25 [K06087]
cldn20 (100558648): claudin 20 [K06087]
cldn14 (100559782): claudin 14 [K06087]
cldn24 (100560583): claudin 24 [K06087]
cldn9 (100561905): claudin-9 [K06087]
cldn6 (100562099): claudin-4 [K06087]
100562193: claudin-16-like [K06087]
cldn16 (100562380): claudin 16 [K06087]
cldn19 (100562396): claudin-19 [K06087]
cldn4 (100562453): claudin 4 [K06087]
cldn23 (100562634): claudin 23 [K06087]
cldn1 (100562967): claudin 1 [K06087]
100563006: claudin-15 [K06087]
cldn18 (100563139): claudin 18 [K06087]
cldn3 (100564614): claudin 3 [K06087]
100564815: claudin-9-like [K06087]
cldn11 (100567648): claudin 11 [K06087]
103282011: claudin-16 [K06087]
ocln (100558258): occludin [K06088]
f11r (103282506): junctional adhesion molecule 1 [K06089]
sdc1 (100558058): syndecan 1 [K06257]
cd2 (103278387): CD2 molecule [K06449]
cd4 (100567219): T-cell surface glycoprotein CD4 [K06454]
cd6 (103279653): T-cell surface glycoprotein CD6 [K06456]
cd8a (103279200): T-cell surface glycoprotein CD8 alpha chain [K06458]
itgam (100556984): integrin subunit alpha M [K06461]
itgb2 (100564287): integrin subunit beta 2 [K06464]
103279952: CD22 antigen [K06467]
cd28 (100566176): CD28 molecule [K06470]
pecam1 (103282900): platelet/endothelial cell adhesion molecule [K06471]
cd34 (100553261): CD34 antigen [K06474]
spn (103281074): sialophorin [K06477]
ptprc (100563672): receptor-type tyrosine-protein phosphatase C [K06478; EC 3.1.3.48]
itga4 (100552809): integrin subunit alpha 4 [K06483]
itga6 (100555687): integrin subunit alpha 6 [K06485]
itgav (100567819): integrin subunit alpha V [K06487]
ncam2 (100554614): neural cell adhesion molecule 2 [K06491]
ncam1 (100559088): neural cell adhesion molecule 1 [K06491]
selp (100565764): selectin, platelet [K06496]
cd99 (100557289): CD99 antigen [K06520]
cd99l2 (103280097): CD99 antigen [K06520]
vcam1 (100558208): vascular cell adhesion molecule 1 [K06527]
pvrl2 (100563439): poliovirus receptor-related protein 2 [K06531]
nectin2 (107982278): poliovirus receptor-related protein 2 [K06531]
cdh5 (100567792): cadherin 5, type 2, VE-cadherin [K06533]
ctla4 (103282850): cytotoxic T-lymphocyte-associated protein 4 [K06538]
selplg (103281580): selectin P ligand [K06544]
alcam (100553116): activated leukocyte cell adhesion molecule [K06547]
siglec1 (103281334): sialoadhesin [K06548]
l1cam (100562604): L1 cell adhesion molecule [K06550]
cd226 (100557293): CD226 antigen [K06567]
itga8 (100554689): integrin subunit alpha 8 [K06584]
itga9 (100556197): integrin subunit alpha 9 [K06585]
itgb7 (100566599): integrin subunit beta 7 [K06590]
itgb8 (100566496): integrin subunit beta 8 [K06591]
nectin3 (100560246): poliovirus receptor-related protein 3 [K06592]
icoslg (103278357): inducible T-cell costimulator ligand [K06710]
jam2 (100553504): junctional adhesion molecule 2 [K06735]
cdh2 (100560248): cadherin 2, type 1, N-cadherin [K06736]
pdcd1 (103281312): programmed cell death protein 1 [K06744]
100558594: programmed cell death 1 ligand 1 [K06745]
cd276 (100560938): immune costimulatory protein B7-H3 [K06746]
100551708: major histocompatibility complex class I-related gene protein-like [K06751]
100552040: major histocompatibility complex class I-related gene protein-like [K06751]
100552169: major histocompatibility complex class I-related gene protein [K06751]
100552615: class I histocompatibility antigen, F10 alpha chain [K06751]
100554399: class I histocompatibility antigen, F10 alpha chain-like [K06751]
100554718: H-2 class I histocompatibility antigen, Q9 alpha chain [K06751]
100554781: class I histocompatibility antigen, F10 alpha chain [K06751]
100555175: major histocompatibility complex class I-related gene protein [K06751]
100559565: class I histocompatibility antigen, F10 alpha chain [K06751]
100559978: H-2 class I histocompatibility antigen, Q9 alpha chain [K06751]
100560414: major histocompatibility complex class I-related gene protein [K06751]
100564487: major histocompatibility complex class I-related gene protein-like [K06751]
100565211: major histocompatibility complex class I-related gene protein-like [K06751]
100565608: major histocompatibility complex class I-related gene protein-like [K06751]
100565740: class I histocompatibility antigen, F10 alpha chain-like [K06751]
100566979: major histocompatibility complex class I-related gene protein [K06751]
100568154: major histocompatibility complex class I-related gene protein-like [K06751]
103277534: RLA class I histocompatibility antigen, alpha chain 11/11-like [K06751]
103281720: major histocompatibility complex class I-related gene protein [K06751]
107982247: class I histocompatibility antigen, F10 alpha chain-like [K06751]
107982488: uncharacterized LOC107982488 [K06751]
100552026: H-2 class II histocompatibility antigen, E-S beta chain [K06752]
100556747: H-2 class II histocompatibility antigen, A-R alpha chain [K06752]
100558183: HLA class II histocompatibility antigen, DR alpha chain [K06752]
100565499: class II histocompatibility antigen, M alpha chain [K06752]
103281954: class II histocompatibility antigen, M beta 1 chain [K06752]
nrcam (100558015): neuronal cell adhesion molecule [K06756]
nfasc (100556971): neurofascin [K06757]
cntn1 (100557818): contactin 1 [K06759]
cntn2 (100556778): contactin 2 [K06760]
neo1 (100560350): neogenin [K06766]
mpz (103281688): myelin protein zero [K06770]
mag (100553084): myelin associated glycoprotein [K06771]
negr1 (100565123): neuronal growth regulator 1 [K06775]
ptprd (100551917): receptor-type tyrosine-protein phosphatase delta [K06777; EC 3.1.3.48]
ptprs (100554459): receptor-type tyrosine-protein phosphatase S [K06778; EC 3.1.3.48]
cadm3 (100558910): cell adhesion molecule 3 [K06780]
cadm1 (100553670): cell adhesion molecule 1 [K06781]
jam3 (100564217): junctional adhesion molecule 3 [K06785]
esam (100568264): endothelial cell adhesion molecule [K06787]
cxadr (100555402): coxsackievirus and adenovirus receptor [K06788]
igsf11 (100552779): immunoglobulin superfamily, member 11 [K06791]
vcan (100561219): versican core protein [K06793]
cdh4 (100551871): cadherin 4, type 1, R-cadherin [K06797]
cdh15 (100551698): cadherin 15, M-cadherin [K06809]
glg1 (100564620): Golgi apparatus protein 1 [K06816]
nrxn2 (100552815): neurexin-2 [K07377]
nrxn3 (100553686): neurexin 3 [K07377]
nrxn1 (100567183): neurexin 1 [K07377]
nlgn1 (100337526): neuroligin 1 [K07378]
nlgn2 (100337527): neuroligin 2 [K07378]
nlgn3 (100337528): neuroligin 3 [K07378]
nlgn4x (100337529): neuroligin 4, X-linked [K07378]
cntnap1 (100559472): contactin associated protein 1 [K07379]
cntnap2 (100562824): contactin associated protein-like 2 [K07380]
ntng1 (100556049): netrin-G1 [K07522]
lrrc4c (100560023): netrin-G1 ligand [K07523]
103280669: uncharacterized LOC103280669 [K10784]
100566582: T-cell receptor beta-1 chain C region [K10785]
sdc3 (100560009): syndecan 3 [K16337]
sdc4 (100555069): syndecan-4 [K16338]
ntng2 (103281464): netrin-G2 [K16359]
lrrc4b (100563545): netrin-G3 ligand [K16360]
vsir (103278244): V-type immunoglobulin domain-containing suppressor of T-cell activation [K23268]
slitrk1 (100551531): SLIT and NTRK-like protein 1 [K25832]
slitrk3 (100563005): SLIT and NTRK-like protein 3 [K25834]
slitrk5 (100563072): SLIT and NTRK-like protein 5 [K25836]
slitrk6 (100553964): SLIT and NTRK-like protein 6 [K25837]

Name of this pathway: Cell adhesion molecules - Anolis carolinensis (green anole)
KEGG pathway acs04514
Class: Environmental Information Processing > Signaling molecules and interaction

Cell adhesion molecules (CAMs) are (glyco)proteins expressed on the cell surface and play a critical role in a wide array of biologic processes that include hemostasis, the immune response, inflammation, embryogenesis, and development of neuronal tissue. There are four main groups: the integrin family, the immunoglobulin superfamily, selectins, and cadherins. Membrane proteins that mediate immune cell–cell interactions fall into different categories, namely those involved in antigen recognition, costimulation and cellular adhesion. Furthermore cell-cell adhesions are important for brain morphology and highly coordinated brain functions such as memory and learning. During early development of the nervous system, neurons elongate their axons towards their targets and establish and maintain synapses through formation of cell-cell adhesions. Cell-cell adhesions also underpin axon-axon contacts and link neurons with supporting schwann cells and oligodendrocytes.
